Cellular processes

Organism: Lolium perenne
Source: Plant Reactome R-LPR-2894886; GO: cellular process (GO:0009987)

Inferred computationally, by protein orthology, from the curated rice pathway; names of forms and residue numbers follow that pathway's proteins.

Contains the pathways:
- Cell cycle

Genes (sub-pathways included) (62): KYUSg_chr1.18484, KYUSg_chr1.18630, KYUSg_chr1.2577, KYUSg_chr1.35114, KYUSg_chr2.33452, KYUSg_chr2.35390, KYUSg_chr2.45633, KYUSg_chr2.640, KYUSg_chr2.7997, KYUSg_chr3.11747, KYUSg_chr3.27018, KYUSg_chr3.34340, KYUSg_chr3.39937, KYUSg_chr4.29439, KYUSg_chr4.30381, KYUSg_chr4.33334, KYUSg_chr4.51273, KYUSg_chr5.13302, KYUSg_chr5.26916, KYUSg_chr5.42223, KYUSg_chr5.7086, KYUSg_chr6.2901, KYUSg_chr6.29533, KYUSg_chr6.30226, KYUSg_chr7.18812, KYUSg_chr7.35777, KYUSg_contig_1181.330, KYUSg_contig_1253.75, KYUSg_scaffold_869.2054, LOC127292740, LOC127293876, LOC127294447, LOC127294805, LOC127295321, LOC127296499, LOC127296841, LOC127297007, LOC127299264, LOC127300000, LOC127300091, LOC127300278, LOC127300726, LOC127301241, LOC127301913, LOC127302456, LOC127302710, LOC127302713, LOC127304895, LOC127305152, LOC127316552, LOC127319183, LOC127321173, LOC127323841, LOC127325660, LOC127331506, LOC127336540, LOC127340812, LOC127342732, LOC127343363, LOC127344245, LOC127345166, LOC127345391